Organism: Lotus japonicus
Source: MapMan bin assignment (MapMan store resource 543)

Genes assigned to this bin (1):
- lotjagi6g1v0158900

MapMan bin: Cellular respiration > oxidative phosphorylation > NADH dehydrogenase complex > assembly > assembly factor (NDUFAF2)
Identifier: 2.4.1.5.3
Parent bin: Cellular respiration > oxidative phosphorylation > NADH dehydrogenase complex > assembly
